Mureine biosynthesis in Cohnella candidum 18JY8-7

Genome GCF_003713065.1 (Bacilli); 11 of 11 orthologous groups present.

- MurA, UDP-N-acetylglucosamine enolpyruvyl transferase (COG0766; EC 2.5.1.7): EAV92_RS03995 (WP_123039868.1, 427 aa), EAV92_RS17465 (WP_123042273.1, 458 aa), EAV92_RS20365 (WP_123042788.1, 416 aa)
- MurB, UDP-N-acetylmuramate dehydrogenase (COG0812; 1.3.1.98): EAV92_RS03990 (WP_123039867.1, 301 aa)
- MurC, UDP-N-acetylmuramate-alanine ligase (COG0773; EC 6.3.2.8): EAV92_RS11940 (WP_123041300.1, 461 aa)
- MurD, UDP-N-acetylmuramoylalanine-D-glutamate ligase (COG0771; EC 6.3.2.9): EAV92_RS03975 (WP_123039865.1, 477 aa)
- MurE, UDP-N-acetylmuramyl tripeptide synthase (COG0769; EC 6.3.2.13): EAV92_RS03960 (WP_123039862.1, 495 aa), EAV92_RS21210 (WP_123042926.1, 498 aa)
- MurF, UDP-N-acetylmuramyl pentapeptide synthase (COG0770; EC 6.3.2.10): EAV92_RS03965 (WP_123039863.1, 466 aa)
- Rfe, UDP-N-acetylmuramyl pentapeptide phosphotransferase/UDP-N-acetylglucosamine-1-phosphate transferase (COG0472; EC 2.7.8.13): EAV92_RS03970 (WP_123039864.1, 319 aa), EAV92_RS17385 (WP_123043788.1, 374 aa), EAV92_RS20480 (WP_123042796.1, 315 aa)
- MurG, UDP-N-acetylglucosamine:LPS N-acetylglucosamine transferase (COG0707; EC 2.4.1.227): EAV92_RS03985 (WP_123039866.1, 369 aa), EAV92_RS06335 (WP_123040281.1, 393 aa), EAV92_RS06355 (WP_123040285.1, 389 aa), EAV92_RS07530 (WP_123040493.1, 392 aa), EAV92_RS15505 (WP_123041946.1, 371 aa)
- MurI, Glutamate racemase (COG0796; EC 5.1.1.3): EAV92_RS03045 (WP_123039703.1, 270 aa)
- DdlA, D-alanine-D-alanine ligase (COG1181; EC 6.3.2.4): EAV92_RS23900 (WP_123043397.1, 379 aa)
- Alr, Alanine racemase (COG0787; EC 5.1.1.1): EAV92_RS14915 (WP_123041835.1, 389 aa)
